Pathway: C5-Branched dibasic acid metabolism - Sinomonas cyclohexanicum
KEGG pathway ccyc00660
Organism: Sinomonas cyclohexanicum (Prokaryotes > Bacteria > Actinomycetota > Sinomonas)
The steps and any description are KEGG's general ones. This genome's genes are matched to them by orthology.
Class: Metabolism > Carbohydrate metabolism

Isoleucine biosynthesis, pyruvate => 2-oxobutanoate (module M00535, partly present):
1. Pyruvate => (R)-2-Methylmalate. Reaction R07399. No gene is listed for this step.
2. (R)-2-Methylmalate <=> 2-Methylmaleate. (R)-2-Methylmalate <=> 2-Methylmaleate + H2O (R03896, EC 4.2.1.35). Catalysed by 3-isopropylmalate/(R)-2-methylmalate dehydratase large subunit: leuC (SCMU_24100); 3-isopropylmalate/(R)-2-methylmalate dehydratase small subunit: leuD (SCMU_24090).
3. 2-Methylmaleate <=> D-erythro-3-Methylmalate. 2-Methylmaleate + H2O <=> D-erythro-3-Methylmalate (R03898, EC 4.2.1.35). Catalysed by 3-isopropylmalate/(R)-2-methylmalate dehydratase large subunit: leuC; 3-isopropylmalate/(R)-2-methylmalate dehydratase small subunit: leuD.
4. D-erythro-3-Methylmalate <=> 2-Oxobutanoate. 2-Oxobutanoate + CO2 + NADH + H+ <=> D-erythro-3-Methylmalate + NAD+ (R00994, EC 1.1.1.85). Catalysed by 3-isopropylmalate dehydrogenase: leuB (SCMU_24190).

Further reactions:
Pyruvate => Parapyruvate. Parapyruvate <=> 2 Pyruvate (R00008, EC 4.1.3.17). Catalysed by 4-hydroxy-4-methyl-2-oxoglutarate aldolase: pcmE (SCMU_02390).
Pyruvate => (S)-2-Acetolactate. (S)-2-Acetolactate + CO2 <=> 2 Pyruvate (R00226, EC 2.2.1.6). Catalysed by acetolactate synthase I/II/III large subunit: SCMU_07250, SCMU_09760, SCMU_24260; acetolactate synthase I/III small subunit: ilvH (SCMU_24240).
Itaconate <=> Itaconyl-CoA. ATP + Itaconate + CoA <=> ADP + Orthophosphate + Itaconyl-CoA (R02404, EC 6.2.1.5). Catalysed by succinyl-CoA synthetase alpha subunit: sucD (SCMU_08880); succinyl-CoA synthetase beta subunit: sucC (SCMU_08870).
